Organism: Aquipluma nitroreducens. Proteins placed by automatic annotation (unreviewed entries).

Member: gamma-glutamyltransferase (EC 2.3.2.2); glutathione gamma-glutamate hydrolase (EC 3.4.19.13). Genes: AQPE_0097 (A0A5K7S320)
  an N-terminal (5-L-glutamyl)-[peptide] + an alpha-amino acid = 5-L-glutamyl amino acid + an N-terminal L-alpha-aminoacyl-[peptide] [RHEA:23904]
  an S-substituted glutathione + H2O = an S-substituted L-cysteinylglycine + L-glutamate [RHEA:59468]
  glutathione + H2O = L-cysteinylglycine + L-glutamate [RHEA:28807]

Pathway: glutathione metabolism (sulfur metabolism) in Aquipluma nitroreducens.
